A KEGG organism pathway
Organism: Parasedimentitalea marina (Prokaryotes > Bacteria > Alphaproteobacteria > Parasedimentitalea)
Genes are placed on KEGG's reference pathway by orthology. The organism may not use every step.

Interactions and regulation (reference wiring, genes placed by orthology)
- EBB79_24315 [cheB] activates and inhibits EBB79_01300 [mcp] group (EBB79_01300 [mcp], EBB79_09320 [mcp], EBB79_10345 [mcp], EBB79_16890 [mcp], EBB79_17255 [mcp], EBB79_17470 [mcp], EBB79_17480 [mcp], EBB79_17485 [mcp]) by demethylation.
- EBB79_20935 [fliN] inhibits EBB79_24280 [cheY] by dephosphorylation.
- EBB79_24280 [cheY] acts indirectly on the complex of EBB79_20935 [fliN] + EBB79_07725 [fliM] + EBB79_15165 [fliG].
- The complex of EBB79_20935 [fliN] + EBB79_07725 [fliM] + EBB79_15165 [fliG] acts indirectly on the complex of motA + EBB79_20905 [motB].
- D-Ribose activates EBB79_03535 [rbsB] group (EBB79_03535 [rbsB], EBB79_05130 [rbsB], EBB79_11785 [rbsB], EBB79_22860 [rbsB]).

Genes
- EBB79_01300: HAMP domain-containing protein [K03406]
- EBB79_09320: HAMP domain-containing protein [K03406]
- EBB79_10345: methyl-accepting chemotaxis protein [K03406]
- EBB79_16890: methyl-accepting chemotaxis protein [K03406]
- EBB79_17255: methyl-accepting chemotaxis protein [K03406]
- EBB79_17470: methyl-accepting chemotaxis protein [K03406]
- EBB79_17480: chemotaxis protein [K03406]
- EBB79_17485: HAMP domain-containing protein [K03406]
- EBB79_03535: LacI family transcriptional regulator [K10439]
- EBB79_05130: ABC transporter substrate-binding protein [K10439]
- EBB79_11785: sugar ABC transporter substrate-binding protein [K10439]
- EBB79_22860: sugar ABC transporter substrate-binding protein [K10439]
- EBB79_24280: response regulator [K03413]
- EBB79_24315: chemotaxis protein CheB [K03412; EC 3.1.1.61, 3.5.1.44]
- EBB79_15165: flagellar motor switch protein FliG [K02410]
- EBB79_07725: FliM/FliN family flagellar motor switch protein [K02416]
- EBB79_20935: FliM/FliN family flagellar motor switch protein [K02417]
- motA (EBB79_20965): flagellar motor stator protein MotA [K02556]
- EBB79_20905: chemotaxis protein MotB [K02557]

Name of this pathway: Bacterial chemotaxis - Parasedimentitalea marina
KEGG pathway sedi02030
Class: Cellular Processes > Cell motility
